# TNIP1
Organism: Homo sapiens
Evidence: text mining, prediction, high-throughput screens or automatic expansion of pathway diagrams; not curated as such by hand
Identifier: Q15025
Protein name: TNFAIP3-interacting protein 1

Text-mined or predicted regulation:
1. RARA (Retinoic acid receptor alpha) induces transcription of TNIP1 [ExTRI, ReMap, DoRothEA confidence D; PMID 23228856, 23464785]
2. NFKB1 complex induces transcription of TNIP1 [ExTRI; PMID 22001530]
3. NFKB1+NFKB2 complex induces transcription of TNIP1 [ExTRI; PMID 22001530]
4. NFKB1+REL complex induces transcription of TNIP1 [ExTRI; PMID 22001530]
5. NFKB1+RELA complex induces transcription of TNIP1 [ExTRI; PMID 22001530]
6. NFKB1+RELB complex induces transcription of TNIP1 [ExTRI; PMID 22001530]
7. NFKB2 complex induces transcription of TNIP1 [ExTRI; PMID 22001530]
8. NFKB2+REL complex induces transcription of TNIP1 [ExTRI; PMID 22001530]
9. NFKB2+RELA complex induces transcription of TNIP1 [ExTRI; PMID 22001530]
10. NFKB2+RELB complex induces transcription of TNIP1 [ExTRI; PMID 22001530]
11. PAX3 (Paired box protein Pax-3) induces transcription of TNIP1 [ExTRI; PMID 23464785]
12. REL complex induces transcription of TNIP1 [ExTRI; PMID 22001530]
13. RELA complex induces transcription of TNIP1 [ExTRI; PMID 22001530]
14. RELA+RELB complex induces transcription of TNIP1 [ExTRI; PMID 22001530]
15. RELB complex induces transcription of TNIP1 [ExTRI; PMID 22001530]
16. REL+RELA complex induces transcription of TNIP1 [ExTRI; PMID 22001530]
17. REL+RELB complex induces transcription of TNIP1 [ExTRI; PMID 22001530]
18. SP1 (Transcription factor Sp1) induces transcription of TNIP1 [ExTRI, ReMap, DoRothEA confidence D; PMID 23464785]
19. SP3 (Transcription factor Sp3) induces transcription of TNIP1 [ExTRI; PMID 23464785]
20. Transcription factors without a cited paper, each regulates transcription of TNIP1: ARID3A, ATF3, BATF, BCL11A, BHLHE22, BHLHE40, CREM, EBF1, ESRRA, GRHL2, IRF1, KLF4, KLF5, KLF6, MAF, MYB, MYOD1, NFE2, NR1H2, NR4A1, PAX5, POU2F2, RUNX3, SNAI2, SREBF1, TBX21, TCF3, TEAD1, VDR, YY1, ZEB1, ZFX, ZHX1, ZNF207, ZNF750, ZZZ3 [ReMap, DoRothEA confidence D]; CEBPA, CTCF, E2F4, EGR1, FOXA1, FOXP1, GATA2, HNF4A, SPI1 [PAZAR, DoRothEA confidence D]; ELF3 [HOCOMOCO, ReMap, DoRothEA confidence C]; ETS1, TFAP2C [HOCOMOCO, PAZAR, DoRothEA confidence C]; FOS, STAT1 [PAZAR, ReMap, DoRothEA confidence B]; NFKB1 [ENCODE-proximal, JASPAR, ReMap, DoRothEA confidence C]; NFKB2, RELB [ARACNe-GTEx, HOCOMOCO, JASPAR, ReMap, DoRothEA confidence B]; RBPJ [JASPAR, ReMap, DoRothEA confidence C]; RELA [ARACNe-GTEx, HOCOMOCO, ReMap, DoRothEA confidence B]; RXRA, SMAD3, STAT5A [ARACNe-GTEx, ReMap, DoRothEA confidence C]; STAT3 [ENCODE-proximal, ReMap, DoRothEA confidence D]